MapMan bin: Polyamine metabolism > spermidine biosynthesis > thermospermine synthase
Species: Calamus simplicifolius
Database: MapMan bin assignment (PLAZA 5.0)
Identifier: 8.2.4
Parent bin: Polyamine metabolism > spermidine biosynthesis

Genes assigned to this bin (2):
- CALSI_Maker00014282
- CALSI_Maker00038043
